One subsystem of EMBL GEMs Thermoflexus hugenholtzii JAD2, a genome-scale metabolic model of Thermoflexus hugenholtzii JAD2: 42 reactions and 16 genes.
The model file names no subsystems; reactions are grouped by the subsystem or pathway that their identifiers have in BiGG, VMH, KEGG or MetaCyc, so a group may be only a fragment of its pathway.

1. Acetyl-CoA acyltransferase (hexadecanoyl-CoA), (r)
   3-Oxooctadecanoyl-CoA + Coenzyme A <-> Acetyl-CoA + Palmitoyl-CoA (n-C16:0CoA)  (cytosol)

2. Acetyl-CoA C-acetyltransferase, EC 2.3.1.9
   2 Acetyl-CoA <-> Acetoacetyl-CoA + Coenzyme A  (cytosol)
   Genes: CFB18_RS03730 or CFB18_RS09230

3. 3-hydroxyacyl-CoA dehydrogenase (acetoacetyl-CoA), EC 1.1.1.35
   Acetoacetyl-CoA + H+ + Nicotinamide adenine dinucleotide - reduced <-> (S)-3-Hydroxybutanoyl-CoA + Nicotinamide adenine dinucleotide  (cytosol)
   Genes: CFB18_RS09235

4. 3-hydroxyacyl-CoA dehydratase (3-hydroxybutanoyl-CoA), EC 4.2.1.55
   (S)-3-Hydroxybutanoyl-CoA <-> Crotonoyl-CoA + H2O  (cytosol)
   Genes: CFB18_RS01565 or CFB18_RS05255 or CFB18_RS10500

5. Acyl-CoA dehydrogenase (butanoyl-CoA), EC 1.3.99.3
   Butanoyl-CoA + Flavin adenine dinucleotide oxidized <-> Crotonoyl-CoA + Flavin adenine dinucleotide reduced  (cytosol)
   Genes: CFB18_RS02485 or WP_088571530.1 or WP_088572424.1

6. Acetyl-CoA C-acyltransferase (butanoyl-CoA) (r), EC 2.3.1.9
   Acetyl-CoA + Butanoyl-CoA <-> 3-Oxohexanoyl-CoA + Coenzyme A  (cytosol)
   Genes: CFB18_RS06245

7. 3-hydroxyacyl-CoA dehydrogenase (3-oxohexanoyl-CoA), EC 1.1.1.35
   3-Oxohexanoyl-CoA + H+ + Nicotinamide adenine dinucleotide - reduced <-> (S)-3-Hydroxyhexanoyl-CoA + Nicotinamide adenine dinucleotide  (cytosol)
   Genes: CFB18_RS06240 or CFB18_RS09235

8. 3-hydroxyacyl-CoA dehydratase (3-hydroxyhexanoyl-CoA), EC 4.2.1.74
   (S)-3-Hydroxyhexanoyl-CoA <-> H2O + Trans-Hex-2-enoyl-CoA  (cytosol)
   Genes: CFB18_RS01565 or CFB18_RS05255 or CFB18_RS10500

9. Acyl-CoA dehydrogenase (hexanoyl-CoA), EC 1.3.99.3
   Flavin adenine dinucleotide oxidized + Hexanoyl-CoA (n-C6:0CoA) <-> Flavin adenine dinucleotide reduced + Trans-Hex-2-enoyl-CoA  (cytosol)
   Genes: CFB18_RS02485 or WP_088571530.1 or WP_088572424.1

10. Acetyl-CoA C-acyltransferase (hexanoyl-CoA) (r), EC 2.3.1.9
   Acetyl-CoA + Hexanoyl-CoA (n-C6:0CoA) <-> 3-Oxooctanoyl-CoA + Coenzyme A  (cytosol)
   Genes: CFB18_RS06245

11. 3-hydroxyacyl-CoA dehydrogenase (3-oxooctanoyl-CoA), EC 1.1.1.35
   3-Oxooctanoyl-CoA + H+ + Nicotinamide adenine dinucleotide - reduced <-> (S)-3-Hydroxyoctanoyl-CoA + Nicotinamide adenine dinucleotide  (cytosol)
   Genes: CFB18_RS06240 or CFB18_RS09235

12. 3-hydroxyacyl-CoA dehydratase (3-hydroxyoctanoyl-CoA), EC 4.2.1.74
   (S)-3-Hydroxyoctanoyl-CoA <-> H2O + Trans-Oct-2-enoyl-CoA  (cytosol)
   Genes: CFB18_RS01565 or CFB18_RS05255 or CFB18_RS10500

13. Acyl-CoA dehydrogenase (octanoyl-CoA), EC 1.3.99.3
   Flavin adenine dinucleotide oxidized + Octanoyl-CoA (n-C8:0CoA) <-> Flavin adenine dinucleotide reduced + Trans-Oct-2-enoyl-CoA  (cytosol)
   Genes: CFB18_RS02485 or WP_088571530.1 or WP_088572424.1

14. Acetyl-CoA C-acyltransferase (octanoyl-CoA) (r), EC 2.3.1.9
   Acetyl-CoA + Octanoyl-CoA (n-C8:0CoA) <-> 3-Oxodecanoyl-CoA + Coenzyme A  (cytosol)
   Genes: CFB18_RS06245

15. 3-hydroxyacyl-CoA dehydrogenase (3-oxodecanoyl-CoA), EC 1.1.1.35
   3-Oxodecanoyl-CoA + H+ + Nicotinamide adenine dinucleotide - reduced <-> (S)-3-Hydroxydecanoyl-CoA + Nicotinamide adenine dinucleotide  (cytosol)
   Genes: CFB18_RS06240 or CFB18_RS09235

16. 3-hydroxyacyl-CoA dehydratase (3-hydroxydecanoyl-CoA), EC 4.2.1.74
   (S)-3-Hydroxydecanoyl-CoA <-> Trans-Dec-2-enoyl-CoA + H2O  (cytosol)
   Genes: CFB18_RS01565 or CFB18_RS05255 or CFB18_RS10500

17. Acyl-CoA dehydrogenase (decanoyl-CoA), EC 1.3.99.3
   Decanoyl-CoA (n-C10:0CoA) + Flavin adenine dinucleotide oxidized <-> Trans-Dec-2-enoyl-CoA + Flavin adenine dinucleotide reduced  (cytosol)
   Genes: CFB18_RS02485 or WP_088571530.1 or WP_088572424.1

18. Acetyl-CoA C-acyltransferase (tetradecanoyl-CoA) (r), EC 2.3.1.9
   Acetyl-CoA + Tetradecanoyl-CoA (n-C14:0CoA) <-> 3-Oxohexadecanoyl-CoA + Coenzyme A  (cytosol)
   Genes: CFB18_RS06245

19. 3-hydroxyacyl-CoA dehydrogenase (3-oxohexadecanoyl-CoA), EC 1.1.1.35
   3-Oxohexadecanoyl-CoA + H+ + Nicotinamide adenine dinucleotide - reduced <-> (S)-3-Hydroxyhexadecanoyl-CoA + Nicotinamide adenine dinucleotide  (cytosol)
   Genes: CFB18_RS06240 or CFB18_RS09235

20. 3-hydroxyacyl-CoA dehydratase (3-hydroxyhexadecanoyl-CoA), EC 4.2.1.74
   (S)-3-Hydroxyhexadecanoyl-CoA <-> H2O + Trans-Hexadec-2-enoyl-CoA  (cytosol)
   Genes: CFB18_RS01565 or CFB18_RS05255 or CFB18_RS10500

21. Acyl-CoA dehydrogenase (hexadecanoyl-CoA), EC 1.3.99.3
   Flavin adenine dinucleotide oxidized + Palmitoyl-CoA (n-C16:0CoA) <-> Flavin adenine dinucleotide reduced + Trans-Hexadec-2-enoyl-CoA  (cytosol)
   Genes: CFB18_RS02485 or WP_088571530.1 or WP_088572424.1

22. 3-cis-2-trans-enoyl-CoA isomerase, EC 5.3.3.8
   Hexadecenoyl-CoA (n-C16:1CoA) <-> Trans-Hexadec-2-enoyl-CoA  (cytosol)
   Genes: CFB18_RS01565 or CFB18_RS05255

23. 3-hydroxyacyl-CoA dehydrogenase (3-oxohexadecanoyl-CoA), EC 1.1.1.35
   (S)-3-Hydroxyhexadecanoyl-CoA + Nicotinamide adenine dinucleotide -> 3-Oxohexadecanoyl-CoA + H+ + Nicotinamide adenine dinucleotide - reduced  (cytosol)

24. Acetyl-CoA carboxylase, EC 6.4.1.2
   Acetyl-CoA + ATP + Bicarbonate -> ADP + H+ + Malonyl-CoA + Phosphate  (cytosol)

25. Malonyl-CoA-ACP transacylase, EC 2.3.1.86
   Acyl carrier protein + Malonyl-CoA <-> Coenzyme A + Malonyl-[acyl-carrier protein]  (cytosol)
   Genes: fabD or (fabD and acpP)

26. Beta-ketoacyl-ACP synthase, EC 2.3.1.86
   Acetyl-ACP + H+ + Malonyl-[acyl-carrier protein] -> Acyl carrier protein + Acetoacetyl-ACP + CO2  (cytosol)
   Genes: CFB18_RS10795 or fabF

27. Acetyl-CoA ACP transacylase, EC 2.3.1.86
   Acyl carrier protein + Acetyl-CoA <-> Acetyl-ACP + Coenzyme A  (cytosol)
   Genes: CFB18_RS10795 or fabF

28. Beta-ketoacyl-ACP synthase (2), EC 2.3.1.180
   Acetyl-CoA + H+ + Malonyl-[acyl-carrier protein] -> Acetoacetyl-ACP + CO2 + Coenzyme A  (cytosol)
   Genes: CFB18_RS10795 or fabF

29. Malonyl-ACP decarboxylase, EC 4.1.1.87
   H+ + Malonyl-[acyl-carrier protein] -> Acetyl-ACP + CO2  (cytosol)
   Genes: CFB18_RS10795 or fabF

30. Acyl-CoA dehydrogenase (dodecanoyl-CoA), EC 1.3.99.3
   Dodecanoyl-CoA (n-C12:0CoA) + Flavin adenine dinucleotide oxidized -> Trans-Dodec-2-enoyl-CoA + Flavin adenine dinucleotide reduced  (cytosol)
   Genes: CFB18_RS02485 or WP_088571530.1 or WP_088572424.1

31. 3-hydroxyacyl-CoA dehydratase (3-hydroxydodecanoyl-CoA), EC 4.2.1.74
   (S)-3-Hydroxydodecanoyl-CoA <-> Trans-Dodec-2-enoyl-CoA + H2O  (cytosol)
   Genes: CFB18_RS01565 or CFB18_RS05255 or CFB18_RS10500

32. Acyl-CoA dehydrogenase (tetradecanoyl-CoA), EC 1.3.99.3
   Flavin adenine dinucleotide oxidized + Tetradecanoyl-CoA (n-C14:0CoA) <-> Flavin adenine dinucleotide reduced + Trans-Tetradec-2-enoyl-CoA  (cytosol)
   Genes: CFB18_RS02485 or WP_088571530.1 or WP_088572424.1

33. 3-cis-2-trans-enoyl-CoA isomerase, EC 5.3.3.8
   Tetradecenoyl-CoA (n-C14:1CoA) <-> Trans-Tetradec-2-enoyl-CoA  (cytosol)
   Genes: CFB18_RS01565 or CFB18_RS05255

34. 3-hydroxyacyl-CoA dehydratase (3-hydroxytetradecanoyl-CoA), EC 4.2.1.74
   (S)-3-Hydroxytetradecanoyl-CoA <-> H2O + Trans-Tetradec-2-enoyl-CoA  (cytosol)
   Genes: CFB18_RS01565 or CFB18_RS05255 or CFB18_RS10500

35. Acyl-CoA dehydrogenase (octadecanoyl-CoA)
   Flavin adenine dinucleotide oxidized + Stearoyl-CoA (n-C18:0CoA) <-> Flavin adenine dinucleotide reduced + Trans-Octadec-2-enoyl-CoA  (cytosol)
   Genes: CFB18_RS02485 or WP_088571530.1 or WP_088572424.1

36. 3-cis-2-trans-enoyl-CoA isomerase, EC 5.3.3.8
   Octadecenoyl-CoA (n-C18:1CoA) <-> Trans-Octadec-2-enoyl-CoA  (cytosol)
   Genes: CFB18_RS01565 or CFB18_RS05255

37. 3-hydroxyacyl-CoA dehydratase (3-hydroxyoctadecanoyl-CoA), EC 4.2.1.134
   (S)-3-Hydroxyoctadecanoyl-CoA <-> H2O + Trans-Octadec-2-enoyl-CoA  (cytosol)
   Genes: CFB18_RS01565 or CFB18_RS05255

38. 3-hydroxyacyl-CoA dehydrogenase (3-oxododecanoyl-CoA), EC 1.1.1.35
   3-Oxododecanoyl-CoA + H+ + Nicotinamide adenine dinucleotide - reduced <-> (S)-3-Hydroxydodecanoyl-CoA + Nicotinamide adenine dinucleotide  (cytosol)
   Genes: CFB18_RS06240 or CFB18_RS09235

39. 3-hydroxyacyl-CoA dehydrogenase (3-oxotetradecanoyl-CoA), EC 1.1.1.35
   3-Oxotetradecanoyl-CoA + H+ + Nicotinamide adenine dinucleotide - reduced <-> (S)-3-Hydroxytetradecanoyl-CoA + Nicotinamide adenine dinucleotide  (cytosol)
   Genes: CFB18_RS06240 or CFB18_RS09235

40. 3-hydroxyacyl-CoA dehydrogenase (3-oxooctadecanoyl-CoA), peroxisomal, EC 1.1.1.35
   3-Oxooctadecanoyl-CoA + H+ + Nicotinamide adenine dinucleotide - reduced <-> (S)-3-Hydroxyoctadecanoyl-CoA + Nicotinamide adenine dinucleotide  (cytosol)
   Genes: CFB18_RS09235

41. CDP-Diacylglycerol pyrophostatase (Ecoli)
   H2O + 0.02 CDPdiacylglycerol (E coli) -> CMP + 2 H+ + 0.02 Phosphatidate (E.coli)  (cytosol)

42. CDP-Diacylglycerol synthetase (Ecoli)
   CTP + H+ + 0.02 Phosphatidate (E.coli) <-> Diphosphate + 0.02 CDPdiacylglycerol (E coli)  (cytosol)
   Genes: CFB18_RS04980

Genes: CFB18_RS03730, CFB18_RS09230, CFB18_RS06245, CFB18_RS02485, WP_088571530.1, WP_088572424.1, CFB18_RS10795, fabF, CFB18_RS01565, CFB18_RS05255, CFB18_RS04980, CFB18_RS10500, CFB18_RS09235, CFB18_RS06240, fabD, acpP

Subsystem: Membrane Lipid Metabolism